Organism: Acinetobacter kyonggiensis. Proteins placed by automatic annotation (unreviewed entries).

Sub-pathway: L-glutamate and succinate from L-arginine
Step 2 of 5: N-succinylarginine dihydrolase (EC 3.5.3.23). Genes: astB (SAMN05421643_10730, A0A1H3IRX9)
  N(2)-succinyl-L-arginine + 2 H2O + 2 H(+) = N(2)-succinyl-L-ornithine + 2 NH4(+) + CO2 [RHEA:19533]
Step 4 of 5: succinylglutamate-semialdehyde dehydrogenase (EC 1.2.1.71). Genes: astD (SAMN05421643_10729, A0A1H3IQ92)
  N-succinyl-L-glutamate 5-semialdehyde + NAD(+) + H2O = N-succinyl-L-glutamate + NADH + 2 H(+) [RHEA:10812]
Step 5 of 5: succinylglutamate desuccinylase (EC 3.5.1.96). Genes: astE (SAMN05421643_10731, A0A1H3IQ06)
  N-succinyl-L-glutamate + H2O = L-glutamate + succinate [RHEA:15169]

Pathway: L-arginine degradation via AST pathway (amino-acid degradation) in Acinetobacter kyonggiensis.
